phosphatidate biosynthesis (yeast) in Ectocarpus fasciculatus
Subsystem of 16bestgem Ectocarpus fasciculatus MALE, a genome-scale metabolic model of Ectocarpus fasciculatus. It holds 5 reactions and 32 genes.

1. sn-Glycerol-3-phosphate:NAD+ 2-oxidoreductase (1.1.1.8-RXN)
   glycerone phosphate + NADH + H+ -> NAD+ + sn-glycerol 3-phosphate  (cytosol)
   Genes: (E_fasciculatus_M_contig233_7841_1 and E_fasciculatus_M_contig98_19047_1) or (E_fasciculatus_M_contig65_16052_1 and E_fasciculatus_M_contig65_16053_1) or (E_fasciculatus_M_contig158_4353_1) or (E_fasciculatus_M_contig233_7841_1) or (E_fasciculatus_M_contig65_16052_1) or (E_fasciculatus_M_contig98_19047_1) or (E_fasciculatus_M_contig36_11469_1)

2. RXNQT-4385 (RXN-15045)
   oleoyl-CoA + sn-glycerol 3-phosphate -> 1-oleoyl-sn-glycerol 3-phosphate + coenzyme A  (cytosol)
   Genes: (E_fasciculatus_M_contig24_7986_1) or (E_fasciculatus_M_contig3_10052_1) or (E_fasciculatus_M_contig170_5072_1) or (E_fasciculatus_M_contig72_16912_1) or (E_fasciculatus_M_contig26_8682_1) or (E_fasciculatus_M_contig221_7485_1)

3. 1-acylglycerol-3-phosphate O-acyltransferase (RXN-15043)
   oleoyl-CoA + 1-oleoyl-sn-glycerol 3-phosphate -> bisoleoyl phosphatidate + coenzyme A  (cytosol)
   Genes: (E_fasciculatus_M_contig1_339_1) or (E_fasciculatus_M_contig13_2690_1) or (E_fasciculatus_M_contig147_3706_1) or (E_fasciculatus_M_contig68_16371_1) or (E_fasciculatus_M_contig29_9625_1) or (E_fasciculatus_M_contig24_8028_1) or (E_fasciculatus_M_contig140_3431_1) or (E_fasciculatus_M_contig167_4810_1) or (E_fasciculatus_M_contig64_15934_1) or (E_fasciculatus_M_contig68_16382_1) or (E_fasciculatus_M_contig163_4676_1) or (E_fasciculatus_M_contig343_11174_1) or (E_fasciculatus_M_contig29_9625_1 and E_fasciculatus_M_contig147_3706_1) or (E_fasciculatus_M_contig39_12043_1) or (E_fasciculatus_M_contig33_10900_1 and E_fasciculatus_M_contig31_10525_1) or (E_fasciculatus_M_contig6_15435_1) or (E_fasciculatus_M_contig31_10486_1) or (E_fasciculatus_M_contig10_682_1)

4. RXN-15044
   glycerone phosphate + oleoyl-CoA -> 1-oleoyl-2-lyso-glycerone phosphate + coenzyme A  (cytosol)
   Genes: (E_fasciculatus_M_contig24_7986_1) or (E_fasciculatus_M_contig72_16912_1) or (E_fasciculatus_M_contig30_10187_1)

5. acylglycerone-phosphate reductase (RXN-15046)
   1-oleoyl-2-lyso-glycerone phosphate + NADPH + H+ -> 1-oleoyl-sn-glycerol 3-phosphate + NADP+  (cytosol)
   Genes: E_fasciculatus_M_contig18_5322_1